Pathway: Non-homologous end-joining - Bradyrhizobium xenonodulans
KEGG pathway bxn03450
Organism: Bradyrhizobium xenonodulans (Prokaryotes > Bacteria > Alphaproteobacteria > Bradyrhizobium)
Genes are placed on KEGG's reference pathway by orthology. The organism may not use every step.
Only part of this genome's gene assignments is listed here.
Class: Genetic Information Processing > Replication and repair

## Genes
* ligD (I3J27_29410): bifunctional non-homologous end joining protein LigD [K01971; EC 6.5.1.1]
